Pathway: Lysosome - Emydura macquarii macquarii (eastern short-necked turtle)
KEGG pathway emq04142
Organism: Emydura macquarii macquarii (eastern short-necked turtle) (Eukaryotes > Animals > Reptiles > Testudines)
Projected from a reference pathway through KEGG orthologs, so not all of it need apply to this organism.
Only part of this genome's gene assignments is listed here.
Class: Cellular Processes > Transport and catabolism

Genes:
  PIKFYVE (137153423): 1-phosphatidylinositol-3-phosphate 5-kinase [K00921; EC 2.7.1.150]
  PPT1 (137143828): palmitoyl-protein thioesterase [K01074; EC 3.1.2.22]
  PPT2 (137161134): palmitoyl-protein thioesterase [K01074; EC 3.1.2.22]
  NAGPA (137155171): N-acetylglucosamine-1-phosphodiester alpha-N-acetylglucosaminidase [K01125; EC 3.1.4.45]
  GALNS (137147846): N-acetylgalactosamine-6-sulfatase [K01132; EC 3.1.6.4]
  ARSA (137154054): arylsulfatase A [K01134; EC 3.1.6.8]
  IDS (137153069): iduronate 2-sulfatase [K01136; EC 3.1.6.13]
  137147864: N-acetylglucosamine-6-sulfatase [K01137; EC 3.1.6.14]
  GNS (137163786): N-acetylglucosamine-6-sulfatase [K01137; EC 3.1.6.14]
  DNASE2B (137146776): deoxyribonuclease II [K01158; EC 3.1.22.1]
  DNASE2 (137161264): deoxyribonuclease II [K01158; EC 3.1.22.1]
  NEU1 (137161158): sialidase-1 [K01186; EC 3.2.1.18]
  GLA (137153273): alpha-galactosidase [K01189; EC 3.2.1.22]
  MANBA (137166509): beta-mannosidase [K01192; EC 3.2.1.25]
  GUSB (137146578): beta-glucuronidase [K01195; EC 3.2.1.31]
  HYAL1 (137161710): hyaluronoglucosaminidase [K01197; EC 3.2.1.35]
  HYAL2 (137161753): hyaluronoglucosaminidase [K01197; EC 3.2.1.35]
  HYAL3 (137161754): hyaluronoglucosaminidase [K01197; EC 3.2.1.35]
  SPAM1 (137163881): hyaluronoglucosaminidase [K01197; EC 3.2.1.35]
  137163999: hyaluronoglucosaminidase [K01197; EC 3.2.1.35]
  HYAL4 (137164000): hyaluronoglucosaminidase [K01197; EC 3.2.1.35]
  137166366: hyaluronoglucosaminidase [K01197; EC 3.2.1.35]
  GBA1 (137147252): glucosylceramidase [K01201; EC 3.2.1.45]
  137147253: glucosylceramidase [K01201; EC 3.2.1.45]
  GALC (137158544): galactosylceramidase [K01202; EC 3.2.1.46]
  NAGLU (137148502): alpha-N-acetylglucosaminidase [K01205; EC 3.2.1.50]
  FUCA1 (137143812): alpha-L-fucosidase [K01206; EC 3.2.1.51]
  FUCA2 (137149067): alpha-L-fucosidase [K01206; EC 3.2.1.51]
  IDUA (137156499): L-iduronidase [K01217; EC 3.2.1.76]
  CTSC (137166694): cathepsin C [K01275; EC 3.4.14.1]
  TPP1 (137164045): tripeptidyl-peptidase I [K01279; EC 3.4.14.9]
  CTSB (137166037): cathepsin B [K01363; EC 3.4.22.1]
  137157263: cathepsin L [K01365; EC 3.4.22.15]
  CTSL (137166663): cathepsin L [K01365; EC 3.4.22.15]
  CTSH (137157989): cathepsin H [K01366; EC 3.4.22.16]
  137144645: cathepsin S [K01368; EC 3.4.22.27]
  CTSS (137167391): cathepsin S [K01368; EC 3.4.22.27]
  LGMN (137152462): legumain [K01369; EC 3.4.22.34]
  CTSK (137167415): cathepsin K [K01371; EC 3.4.22.38]
  CTSF (137150263): cathepsin F [K01373; EC 3.4.22.41]
  CTSE (137142220): cathepsin E [K01382; EC 3.4.23.34]
  137163758: cathepsin E [K01382; EC 3.4.23.34]
  SGSH (137152549): N-sulfoglucosamine sulfohydrolase [K01565; EC 3.10.1.1]
  ATP6V1H (137156761): V-type H+-transporting ATPase subunit H [K02144]
  ATP6V1A (137151661): V-type proton ATPase catalytic subunit A [K02145; EC 7.1.2.2]
  ATP6V0D1 (137156166): V-type H+-transporting ATPase subunit d [K02146]
  ATP6V0D2 (137156787): V-type H+-transporting ATPase subunit d [K02146]
  ATP6V1B1 (137143608): V-type H+-transporting ATPase subunit B [K02147]
  ATP6V1B2 (137150121): V-type H+-transporting ATPase subunit B [K02147]
  ATP6V1C1 (137146178): V-type H+-transporting ATPase subunit C [K02148]
  ATP6V1C2 (137150756): V-type H+-transporting ATPase subunit C [K02148]
  ATP6V1D (137159443): V-type H+-transporting ATPase subunit D [K02149]
  ATP6V1E1 (137145340): V-type H+-transporting ATPase subunit E [K02150]
  ATP6V1F (137144560): V-type H+-transporting ATPase subunit F [K02151]
  ATP6V1G3 (137146739): V-type H+-transporting ATPase subunit G [K02152]
  ATP6V1G1 (137148933): V-type H+-transporting ATPase subunit G [K02152]
  ATP6V1G2 (137161161): V-type H+-transporting ATPase subunit G [K02152]
  ATP6V0E2 (137146067): V-type H+-transporting ATPase subunit e [K02153]
  ATP6V0E1 (137165846): V-type H+-transporting ATPase subunit e [K02153]
  ATP6V0A4 (137145506): V-type H+-transporting ATPase subunit a [K02154]
  137147601: V-type H+-transporting ATPase subunit a [K02154]
  ATP6V0A1 (137148500): V-type H+-transporting ATPase subunit a [K02154]
  TCIRG1 (137154805): V-type H+-transporting ATPase subunit a [K02154]
  ATP6V0B (137166161): V-type H+-transporting ATPase 21kDa proteolipid subunit [K03661]
  LAMTOR3 (137156773): ragulator complex protein LAMTOR3 [K04370]
  CLTB (137144942): clathrin light chain B [K04645]
  137147587: clathrin heavy chain [K04646]
  CLTC (137164807): clathrin heavy chain [K04646]
  MCOLN1 (137150633): mucolipin 1 [K04992]
  MCOLN2 (137146911): mucolipin 2 [K04993]
  CLCN7 (137155133): chloride channel 7 [K05016]
  TLR3 (137155398): toll-like receptor 3 [K05401]
  137161723: toll-like receptor 7 [K05404]
  TLR7 (137165064): toll-like receptor 7 [K05404]
  PLA2G15 (137154544): lysophospholipase III [K06129; EC 3.1.1.5]
  CD63 (137141071): CD63 antigen [K06497]
  137153821: CD63 antigen [K06497]
  LAMP2 (137153114): lysosomal-associated membrane protein 1/2 [K06528]
  LAMP1 (137163438): lysosomal-associated membrane protein 1/2 [K06528]
  CD164 (137152073): CD164 antigen [K06546]
  IGF2R (137157777): insulin-like growth factor 2 receptor [K06564]
  MTOR (137165905): serine/threonine-protein kinase mTOR [K07203; EC 2.7.11.1]
  RAB7A (137150366): Ras-related protein Rab-7A [K07897; EC 3.6.5.2]
  ARL8A (137142234): ADP-ribosylation factor-like protein 8 [K07955]
  ARL8B (137150441): ADP-ribosylation factor-like protein 8 [K07955]
  137163882: ADP-ribosylation factor-like protein 8 [K07955]
  GNPTAB (137145337): UDP-N-acetylglucosamine-lysosomal-enzyme [K08239; EC 2.7.8.17]
  MLST8 (137144047): target of rapamycin complex subunit LST8 [K08266]
  BLOC1S4 (137146329): biogenesis of lysosome-related organelles complex 1 subunit 4 [K08366]
  STX17 (137167618): syntaxin 17 [K08491]
  SNAP29 (137147586): synaptosomal-associated protein 29 [K08509]
  VAMP8 (137147900): vesicle-associated membrane protein 8 [K08512]
  VAMP7 (137153349): vesicle-associated membrane protein 7 [K08515]
  CTSZ (137157048): cathepsin X [K08568; EC 3.4.18.1]
  137150298: cathepsin W [K08569; EC 3.4.22.-]
  CTSW (137150301): cathepsin W [K08569; EC 3.4.22.-]
  TFE3 (137155773): transcription factor E3 [K09105]
  MITF (137149046): microphthalmia-associated transcription factor [K09455]
  GNPTG (137144173): N-acetylglucosamine-1-phosphate transferase, gamma subunit [K10087]
  TLR8 (137165062): toll-like receptor 8 [K10170]
  137165063: toll-like receptor 8 [K10170]
  HGSNAT (137158928): heparan-alpha-glucosaminide N-acetyltransferase [K10532; EC 2.3.1.78]
  TELO2 (137155234): telomere length regulation protein [K11137]
  AP2A2 (137148067): AP-2 complex subunit alpha [K11824]
  AP2A1 (137155746): AP-2 complex subunit alpha [K11824]
  AP2B1 (137146503): AP-2 complex subunit beta-1 [K11825]
  AP2M1 (137145726): AP-2 complex subunit mu-1 [K11826]
  AP2S1 (137158850): AP-2 complex subunit sigma-1 [K11827]
  SLC17A5 (137143045): MFS transporter, ACS family, solute carrier family 17 (sodium-dependent inorganic phosphate cotransporter), member 5 [K12301]
  ENTPD4 (137150043): ectonucleoside triphosphate diphosphohydrolase 4 [K12305; EC 3.6.1.6]
  GLB1 (137161544): beta-galactosidase [K12309; EC 3.2.1.23]
  CTBS (137146918): di-N-acetylchitobiase [K12310; EC 3.2.1.-]
  MAN2B1 (137161335): lysosomal alpha-mannosidase [K12311; EC 3.2.1.24]
  GAA (137152547): lysosomal alpha-glucosidase [K12316; EC 3.2.1.20]
  137154995: lysosomal alpha-glucosidase [K12316; EC 3.2.1.20]
  SLC11A1 (137167773): natural resistance-associated macrophage protein 1 [K12347]
  ASAH1 (137141603): acid ceramidase [K12348; EC 3.5.1.23]
  SMPD1 (137164035): sphingomyelin phosphodiesterase [K12350; EC 3.1.4.12]
  CLN6 (137158010): ceroid-lipofuscinosis neuronal protein 6 [K12359]
  137150859: protein CLN8-like [K12360]
  137150860: protein CLN8-like [K12360]
  GM2A (137165364): ganglioside GM2 activator [K12383]
  SCARB2 (137158979): lysosome membrane protein 2 [K12384]
  CTNS (137164846): cystinosin [K12386]
  SORT1 (137142258): sortilin [K12388]
  CLN3 (137163558): battenin [K12389]
  CLN5 (137163126): ceroid-lipofuscinosis neuronal protein 5 [K12390]
  AP1G2 (137143372): AP-1 complex subunit gamma-1 [K12391]
  AP1G1 (137149803): AP-1 complex subunit gamma-1 [K12391]
  AP1B1 (137154530): AP-1 complex subunit beta-1 [K12392]
  AP1S1 (137158703): AP-1 complex subunit sigma 1/2 [K12394]
  AP1S2 (137165019): AP-1 complex subunit sigma 1/2 [K12394]
  AP1S3 (137147146): AP-1 complex subunit sigma-3 [K12395]
  AP3D1 (137159436): AP-3 complex subunit delta [K12396]
  AP3S1 (137166874): AP-3 complex subunit sigma [K12399]
  AP4E1 (137158177): AP-4 complex subunit epsilon-1 [K12400]
  AP4B1 (137160276): AP-4 complex subunit beta-1 [K12401]
  AP4M1 (137158762): AP-4 complex subunit mu-1 [K12402]
  AP4S1 (137144301): AP-4 complex subunit sigma-1 [K12403]
  GGA2 (137144019): ADP-ribosylation factor-binding protein GGA [K12404]
  GGA3 (137152696): ADP-ribosylation factor-binding protein GGA [K12404]
  GGA1 (137160700): ADP-ribosylation factor-binding protein GGA [K12404]
  CTSA (137156920): cathepsin A (carboxypeptidase C) [K13289; EC 3.4.16.5]
  TPCN2 (137159736): two pore calcium channel protein 2 [K14077]
  137165441: solute carrier family 36 (proton-coupled amino acid transporter) [K14209]
  SLC36A4 (137166571): solute carrier family 36 (proton-coupled amino acid transporter) [K14209]
  ACP5 (137161261): tartrate-resistant acid phosphatase type 5 [K14379; EC 3.1.3.2]
  SLC15A4 (137147522): solute carrier family 15 (peptide/histidine transporter), member 3/4 [K14638]
  SLC15A3 (137148590): solute carrier family 15 (peptide/histidine transporter), member 3/4 [K14638]
  SLC38A9 (137167223): solute carrier family 38 (sodium-coupled neutral amino acid transporter), member 9 [K14995]
  SLC29A2 (137150291): solute carrier family 29 (equilibrative nucleoside transporter), member 1/2/3 [K15014]
  SLC29A3 (137156073): solute carrier family 29 (equilibrative nucleoside transporter), member 1/2/3 [K15014]
  SLC29A1 (137164134): solute carrier family 29 (equilibrative nucleoside transporter), member 1/2/3 [K15014]
  AKT1S1 (137155819): proline-rich AKT1 substrate 1 [K16184]
  137153293: Ras-related GTP-binding protein A/B [K16185]
  RRAGD (137141179): Ras-related GTP-binding protein C/D [K16186]
  RRAGC (137143761): Ras-related GTP-binding protein C/D [K16186]
  BLOC1S2 (137146256): biogenesis of lysosome-related organelles complex 1 subunit 2 [K16750]
  TPCN1 (137154485): two pore calcium channel protein 1 [K16896]
  VPS26A (137156062): vacuolar protein sorting-associated protein 26A/B [K18466]
  VPS26B (137163841): vacuolar protein sorting-associated protein 26A/B [K18466]
  VPS29 (137147457): vacuolar protein sorting-associated protein 29 [K18467]
  137159871: vacuolar protein sorting-associated protein 29 [K18467]
  VPS35 (137154635): vacuolar protein sorting-associated protein 35 [K18468]
  AP5B1 (137150268): AP-5 complex subunit beta-1 [K19022]
  AP5Z1 (137144153): AP-5 complex subunit zeta-1 [K19025]
  ZFYVE26 (137159444): zinc finger FYVE domain-containing protein 26 [K19027]
  LITAF (137155203): lipopolysaccharide-induced tumor necrosis factor-alpha factor [K19363]
  OSBPL1A (137152002): oxysterol-binding protein-related protein 1/2 [K20174]
  OSBPL2 (137157028): oxysterol-binding protein-related protein 1/2 [K20174]
  VPS11 (137165452): vacuolar protein sorting-associated protein 11 [K20179]
  HMBS (137165461): vacuolar protein sorting-associated protein 11 [K20179]
  VPS16 (137143637): vacuolar protein sorting-associated protein 16 [K20180]
  VPS18 (137159539): vacuolar protein sorting-associated protein 18 [K20181]
  VPS33A (137147464): vacuolar protein sorting-associated protein 33A [K20182]
  VPS39 (137159516): Vam6/Vps39-like protein vacuolar protein sorting-associated protein 39 [K20183]
  VPS41 (137154646): vacuolar protein sorting-associated protein 41 [K20184]
  BLOC1S1 (137141078): biogenesis of lysosome-related organelles complex 1 subunit 1 [K20185]
  BLOC1S6 (137158145): biogenesis of lysosome-related organelles complex 1 subunit 6 [K20188]
  DTNBP1 (137166569): dysbindin [K20189]
  LAMTOR1 (137147193): ragulator complex protein LAMTOR1 [K20397]
  LAMTOR2 (137167357): ragulator complex protein LAMTOR2 [K20398]
  LAMTOR4 (137158882): ragulator complex protein LAMTOR4 [K20399]
  DEPTOR (137141747): DEP domain-containing mTOR-interacting protein [K20402]
  137157008: DEP domain-containing mTOR-interacting protein [K20402]
  TTI1 (137156936): TELO2-interacting protein 1 [K20403]
  OSBPL7 (137148410): oxysterol-binding protein-related protein 3/6/7 [K20463]
  OSBPL6 (137153603): oxysterol-binding protein-related protein 3/6/7 [K20463]
  OSBPL3 (137162327): oxysterol-binding protein-related protein 3/6/7 [K20463]
  OSBPL5 (137148100): oxysterol-binding protein-related protein 5 [K20464]
  KXD1 (137161490): KxDL motif-containing protein 1 [K20818]
  BORCS7 (137145956): BLOC-1 related complex subunit 7 [K20821]
  FIG4 (137152077): phosphatidylinositol 3,5-bisphosphate 5-phosphatase [K22913; EC 3.1.3.-]
  PLEKHM1 (137158498): pleckstrin homology domain-containing family M member 1 [K23282]
  OSTM1 (137152066): osteopetrosis-associated transmembrane protein 1 (chloride channel 7 beta subunit) [K23863]
  DMXL2 (137158168): rabconnectin-3a [K24155]
  DMXL1 (137167066): rabconnectin-3a [K24155]
  ROGDI (137155164): protein rogdi [K24628]
  WDR7 (137151165): rabconnectin-3b [K24738]
  NCOA7 (137152151): nuclear receptor coactivator 7 [K25442]
  GPR155 (137153632): lysosomal cholesterol signaling protein [K28455]
